One subsystem of EMBL GEMs Rhodobacter vinaykumarii DSM 18714, a genome-scale metabolic model of Rhodobacter vinaykumarii DSM 18714: 26 reactions and 17 genes.
The model file names no subsystems; reactions are grouped by the subsystem or pathway that their identifiers have in BiGG, VMH, KEGG or MetaCyc, so a group may be only a fragment of its pathway.

1. Murein D,D-endopeptidase (murein5px4p) (periplasm)
   H2O + Two disacharide linked murein units, pentapeptide crosslinked tetrapeptide (A2pm->D-ala) (middle of chain) → Two linked disacharide pentapeptide and tetrapeptide murein units (uncrosslinked, middle of chain)  (periplasm)
   Genes: WP_076363561.1 or WP_076363939.1

2. Murein D,D-endopeptidase (murein4px4px4p) (periplasm)
   H2O + Three disacharide linked murein units (tetrapeptide crosslinked tetrapeptide (A2pm->D-ala) & tetrapeptide corsslinked tetrapeptide (A2pm->D-ala)) (middle of chain) → Three disacharide linked murein units (tetrapeptide crosslinked tetrapeptide (A2pm->D-ala), one uncrosslinked tetrapaptide) (middle of chain)  (periplasm)
   Genes: WP_076363561.1 or WP_076363939.1

3. Murein lytic transglycosylase (murein4px4p4p) (periplasm)
   Three disacharide linked murein units (tetrapeptide crosslinked tetrapeptide (A2pm->D-ala), one uncrosslinked tetrapaptide) (middle of chain) → N-Acetyl-D-glucosamine(anhydrous)N-Acetylmuramyl-tetrapeptide + Two disacharide linked murein units, tetrapeptide corsslinked tetrapeptide (A2pm->D-ala) (middle of chain)  (periplasm)
   Genes: WP_076365740.1 or WP_076366282.1 or WP_076367612.1 or WP_083947607.1

4. GlcNAc-anhMurNAc tetrapeptide transport in via proton symport (periplasm)
   N-Acetyl-D-glucosamine(anhydrous)N-Acetylmuramyl-tetrapeptide [periplasm] + H+ [periplasm] → N-Acetyl-D-glucosamine(anhydrous)N-Acetylmuramyl-tetrapeptide [cytosol] + H+ [cytosol]

5. N-Acetyl-D-glucosamine(anhydrous)N-Acetylmuramyl-tetrapeptide amidase
   N-Acetyl-D-glucosamine(anhydrous)N-Acetylmuramyl-tetrapeptide + H2O → L-alanine-D-glutamate-meso-2,6-diaminoheptanedioate-D-alanine + N-Acetyl-D-glucosamine(anhydrous)N-Acetylmuramic acid  (cytosol)
   Genes: WP_083947623.1

6. Tetrapeptide L,D-carboxypeptidase
   L-alanine-D-glutamate-meso-2,6-diaminoheptanedioate-D-alanine + H2O → L-alanine-D-glutamate-meso-2,6-diaminoheptanedioate + D-Alanine  (cytosol)

7. L-alanyl-gamma-D-glutamyl-meso-diaminopimelate hydrolase
   L-alanine-D-glutamate-meso-2,6-diaminoheptanedioate + H2O → Meso-2,6-Diaminoheptanedioate + L-alanine-D-glutamate  (cytosol)

8. L-alanyl-gamma-glutamate epimerase, EC 5.1.1.20
   L-alanine-D-glutamate ⇌ L-alanine-L-glutamate  (cytosol)
   Genes: WP_076363828.1

9. L-alanyl-gamma-L-glutamate peptidase, EC 3.4.13.18
   L-alanine-L-glutamate + H2O → L-Alanine + L-Glutamate  (cytosol)

10. UDP-N-acetylmuramate:L-alanyl-gamma-D-glutamyl-meso-diaminopimelate ligase
   L-alanine-D-glutamate-meso-2,6-diaminoheptanedioate + ATP + UDP-N-acetylmuramate → ADP + H+ + Phosphate + UDP-N-acetylmuramoyl-L-alanyl-D-gamma-glutamyl-meso-2,6-diaminopimelate  (cytosol)

11. N-Acetyl-D-glucosamine(anhydrous)N-Acetylmuramyl beta -1,4-N-acetylglucosaminidase
   N-Acetyl-D-glucosamine(anhydrous)N-Acetylmuramic acid + H2O → N-Acetyl-D-glucosamine + 1,6-anhydrous-N-Acetylmuramate  (cytosol)
   Genes: WP_076364913.1

12. N-acetylglucosamine kinase, EC 2.7.1.59
   N-Acetyl-D-glucosamine + ATP → N-Acetyl-D-glucosamine 6-phosphate + ADP + H+  (cytosol)

13. 1,6-anhydrous-N-Acetylmuramate kinase
   1,6-anhydrous-N-Acetylmuramate + ATP + H2O → N-acetylmuramate 6-phosphate + ADP + H+  (cytosol)
   Genes: WP_076363667.1

14. N-Acetyl-D-glucosamine(anhydrous)N-Acetylmuramyl-tetrapeptide beta -1,4-N-acetylglucosaminidase
   N-Acetyl-D-glucosamine(anhydrous)N-Acetylmuramyl-tetrapeptide + H2O → N-Acetyl-D-glucosamine + 1,6-anhydrous-N-Acetylmuramyl-tetrapeptide  (cytosol)
   Genes: WP_076364913.1

15. Anhydrous-N-Acetylmuramyl-tetrapeptide amidase
   1,6-anhydrous-N-Acetylmuramyl-tetrapeptide + H2O → L-alanine-D-glutamate-meso-2,6-diaminoheptanedioate-D-alanine + 1,6-anhydrous-N-Acetylmuramate  (cytosol)
   Genes: WP_083947623.1

16. Murein D,D-endopeptidase (murein4px4p) (periplasm)
   H2O + Two disacharide linked murein units, tetrapeptide corsslinked tetrapeptide (A2pm->D-ala) (middle of chain) → Two linked disacharide tetrapeptide murein units (uncrosslinked, middle of chain)  (periplasm)
   Genes: WP_076363561.1 or WP_076363939.1

17. Murein lytic transglycosylase (murein4p4p) (periplasm)
   Two linked disacharide tetrapeptide murein units (uncrosslinked, middle of chain) → 2 N-Acetyl-D-glucosamine(anhydrous)N-Acetylmuramyl-tetrapeptide  (periplasm)
   Genes: WP_076365740.1 or WP_076366282.1 or WP_076367612.1 or WP_083947607.1

18. Murein L,D-endopeptidase (murein3px3p) (periplasm)
   H2O + Two disacharide linked murein units, tripeptide crosslinked tripeptide (A2pm->A2pm) (middle of chain) → Two linked disacharide tripeptide murein units (uncrosslinked, middle of chain)  (periplasm)
   Genes: WP_076363142.1 or WP_076364027.1 or WP_076366777.1 or WP_076367372.1 or WP_083947601.1 or WP_083947740.1

19. Murein lytic transglycosylase (murein3p3p) (periplasm)
   Two linked disacharide tripeptide murein units (uncrosslinked, middle of chain) → 2 N-Acetyl-D-glucosamine(anhydrous)N-Acetylmuramyl-tripeptide  (periplasm)
   Genes: WP_076365740.1 or WP_076366282.1 or WP_076367612.1 or WP_083947607.1

20. N-Acetyl-D-glucosamine(anhydrous)N-Acetylmuramyl-tripeptide amidase (periplasm)
   N-Acetyl-D-glucosamine(anhydrous)N-Acetylmuramyl-tripeptide + H2O → L-alanine-D-glutamate-meso-2,6-diaminoheptanedioate + N-Acetyl-D-glucosamine(anhydrous)N-Acetylmuramic acid  (periplasm)
   Genes: WP_076367569.1

21. GlcNAc-anhMurNAc tripeptide transport in via proton symport (periplasm)
   N-Acetyl-D-glucosamine(anhydrous)N-Acetylmuramyl-tripeptide [periplasm] + H+ [periplasm] → N-Acetyl-D-glucosamine(anhydrous)N-Acetylmuramyl-tripeptide [cytosol] + H+ [cytosol]

22. N-Acetyl-D-glucosamine(anhydrous)N-Acetylmuramyl-tripeptide amidase
   N-Acetyl-D-glucosamine(anhydrous)N-Acetylmuramyl-tripeptide + H2O → L-alanine-D-glutamate-meso-2,6-diaminoheptanedioate + N-Acetyl-D-glucosamine(anhydrous)N-Acetylmuramic acid  (cytosol)
   Genes: WP_083947623.1

23. N-Acetyl-D-glucosamine(anhydrous)N-Acetylmuramyl-tripeptide beta -1,4-N-acetylglucosaminidase
   N-Acetyl-D-glucosamine(anhydrous)N-Acetylmuramyl-tripeptide + H2O → N-Acetyl-D-glucosamine + 1,6-anhydrous-N-Acetylmuramyl-tripeptide  (cytosol)
   Genes: WP_076364913.1

24. Anhydrous-N-Acetylmuramyl-tripeptide amidase
   1,6-anhydrous-N-Acetylmuramyl-tripeptide + H2O → L-alanine-D-glutamate-meso-2,6-diaminoheptanedioate + 1,6-anhydrous-N-Acetylmuramate  (cytosol)
   Genes: WP_083947623.1

25. Murein L,D-endopeptidase (murein5px3p) (periplasm)
   H2O + Two disacharide linked murein units, pentapeptide corsslinked tripeptide (A2pm->A2pm) (middle of chain) → Two linked disacharide pentapeptide and tripeptide murein units (uncrosslinked, middle of chain)  (periplasm)
   Genes: WP_076363142.1 or WP_076364027.1 or WP_076366777.1 or WP_076367372.1 or WP_083947601.1 or WP_083947740.1

26. Murein lytic transglycosylase (murein4p3p) (periplasm)
   Two linked disacharide tetrapeptide and tripeptide murein units (uncrosslinked, middle of chain) → N-Acetyl-D-glucosamine(anhydrous)N-Acetylmuramyl-tripeptide + N-Acetyl-D-glucosamine(anhydrous)N-Acetylmuramyl-tetrapeptide  (periplasm)
   Genes: WP_076365740.1 or WP_076366282.1 or WP_076367612.1 or WP_083947607.1

Subsystem: Murein Recycling